Organism: Eudyptes sclateri. Proteins placed by automatic annotation (unreviewed entries).

Sub-pathway: thiamine diphosphate from thiamine
Step 1 of 1. Genes: TPK1 (FQV14_0000590, A0A8J4JI71)
  thiamine + UTP = thiamine diphosphate + UMP + H(+) [RHEA:79423]

Pathway: thiamine diphosphate biosynthesis (cofactor biosynthesis) in Eudyptes sclateri.
